Glycolysis / Gluconeogenesis - Thermococcus profundus
KEGG pathway tprf00010
Organism: Thermococcus profundus (Prokaryotes > Archaea > Methanobacteriota > Thermococcus)
The steps and any description are KEGG's general ones. This genome's genes are matched to them by orthology.
Class: Metabolism > Carbohydrate metabolism

[Glycolysis (Embden-Meyerhof pathway), glucose => pyruvate (module M00001, complete in this genome)]
(1) alpha-D-Glucose => alpha-D-Glucose 6-phosphate. alpha-D-Glucose + ADP <=> alpha-D-Glucose 6-phosphate + AMP (R09085, EC 2.7.1.147). Catalysed by ADP-dependent phosphofructokinase/glucokinase: A3L09_08760, A3L09_05575.
(2) alpha-D-Glucose 6-phosphate <=> D-Fructose 6-phosphate (R13199, EC 5.3.1.9). Catalysed by glucose-6-phosphate isomerase, archaeal: A3L09_08110.
(3) D-Fructose 6-phosphate => D-Fructose 1,6-bisphosphate. ADP + D-Fructose 6-phosphate <=> AMP + D-Fructose 1,6-bisphosphate (R05805, EC 2.7.1.146). Catalysed by ADP-dependent phosphofructokinase/glucokinase: A3L09_08760, A3L09_05575.
(4) D-Fructose 1,6-bisphosphate <=> Glycerone phosphate + D-Glyceraldehyde 3-phosphate (R01068, EC 4.1.2.13). Catalysed by fructose 1,6-bisphosphate aldolase/phosphatase: A3L09_00290; fructose-bisphosphate aldolase, class I: A3L09_05840.
(5) Glycerone phosphate <=> D-Glyceraldehyde 3-phosphate. D-Glyceraldehyde 3-phosphate <=> Glycerone phosphate (R01015, EC 5.3.1.1). Catalysed by triosephosphate isomerase (TIM): A3L09_00140.
(6) D-Glyceraldehyde 3-phosphate <=> 3-Phospho-D-glyceroyl phosphate. D-Glyceraldehyde 3-phosphate + Orthophosphate + NAD+ <=> 3-Phospho-D-glyceroyl phosphate + NADH + H+ (R01061, EC 1.2.1.59). Catalysed by glyceraldehyde-3-phosphate dehydrogenase (NAD(P)+) (phosphorylating): A3L09_07370. Alternatively: D-Glyceraldehyde 3-phosphate + Orthophosphate + NADP+ <=> 3-Phospho-D-glyceroyl phosphate + NADPH + H+ (R01063, EC 1.2.1.59). Catalysed by glyceraldehyde-3-phosphate dehydrogenase (NAD(P)+) (phosphorylating): A3L09_07370.
(7) 3-Phospho-D-glyceroyl phosphate <=> 3-Phospho-D-glycerate. ATP + 3-Phospho-D-glycerate <=> ADP + 3-Phospho-D-glyceroyl phosphate (R01512, EC 2.7.2.3). Catalysed by phosphoglycerate kinase: A3L09_07330.
  Alternative to steps 6-7: D-Glyceraldehyde 3-phosphate => 3-Phospho-D-glycerate. D-Glyceraldehyde 3-phosphate + H2O + 2 Oxidized ferredoxin <=> 3-Phospho-D-glycerate + 2 H+ + 2 Reduced ferredoxin (R07159, EC 1.2.7.6). Catalysed by glyceraldehyde-3-phosphate dehydrogenase (ferredoxin): A3L09_00285.
(8) 3-Phospho-D-glycerate <=> 2-Phospho-D-glycerate. 2-Phospho-D-glycerate <=> 3-Phospho-D-glycerate (R01518, EC 5.4.2.11, 5.4.2.12). Catalysed by 2,3-bisphosphoglycerate-dependent phosphoglycerate mutase: A3L09_00550; 2,3-bisphosphoglycerate-independent phosphoglycerate mutase: A3L09_08410.
(9) 2-Phospho-D-glycerate <=> Phosphoenolpyruvate. 2-Phospho-D-glycerate <=> Phosphoenolpyruvate + H2O (R00658, EC 4.2.1.11). Catalysed by enolase 1/2/3: eno (A3L09_01205), A3L09_02765.
(10) Phosphoenolpyruvate => Pyruvate. ATP + Pyruvate <=> ADP + Phosphoenolpyruvate (R00200, EC 2.7.1.40). Catalysed by pyruvate kinase: A3L09_04410.

[Gluconeogenesis, oxaloacetate => fructose-6P (module M00003, complete in this genome)]
(1) Oxaloacetate => Phosphoenolpyruvate. GTP + Oxaloacetate <=> GDP + Phosphoenolpyruvate + CO2 (R00431, EC 4.1.1.32). Catalysed by phosphoenolpyruvate carboxykinase (GTP): A3L09_03070. Alternatively: ITP + Oxaloacetate <=> IDP + Phosphoenolpyruvate + CO2 (R00726, EC 4.1.1.32). Catalysed by phosphoenolpyruvate carboxykinase (GTP): A3L09_03070.
(2) Phosphoenolpyruvate <=> 2-Phospho-D-glycerate. Reaction R00658 (eno, A3L09_02765), as in step 9 of module M00001.
(3) 2-Phospho-D-glycerate <=> 3-Phospho-D-glycerate. Reaction R01518 (A3L09_00550, A3L09_08410), as in step 8 of module M00001.
(4) 3-Phospho-D-glycerate <=> 3-Phospho-D-glyceroyl phosphate. Reaction R01512 (A3L09_07330), as in step 7 of module M00001.
(5) 3-Phospho-D-glyceroyl phosphate <=> D-Glyceraldehyde 3-phosphate. Reaction R01061 (A3L09_07370), as in step 6 of module M00001. Alternatively: Reaction R01063 (A3L09_07370), as in step 6 of module M00001.
(6) D-Glyceraldehyde 3-phosphate <=> Glycerone phosphate. Reaction R01015 (A3L09_00140), as in step 5 of module M00001.
(7) Glycerone phosphate + D-Glyceraldehyde 3-phosphate <=> D-Fructose 1,6-bisphosphate. Reaction R01068 (A3L09_00290, A3L09_05840), as in step 4 of module M00001.
(8) D-Fructose 1,6-bisphosphate => D-Fructose 6-phosphate. D-Fructose 1,6-bisphosphate + H2O <=> D-Fructose 6-phosphate + Orthophosphate (R00762, EC 3.1.3.11). Catalysed by fructose 1,6-bisphosphate aldolase/phosphatase: A3L09_00290.

[Further reactions]
  Pyruvate <=> Acetyl-CoA. 2 Reduced ferredoxin + Acetyl-CoA + CO2 + 2 H+ <=> 2 Oxidized ferredoxin + Pyruvate + CoA (R01196, EC 1.2.7.1, 1.2.7.11). Catalysed by pyruvate ferredoxin oxidoreductase alpha subunit: porA (A3L09_01330); pyruvate ferredoxin oxidoreductase beta subunit: A3L09_01335; pyruvate ferredoxin oxidoreductase delta subunit: porD (A3L09_01325); 2-oxoglutarate/2-oxoacid ferredoxin oxidoreductase subunit alpha: A3L09_06550, A3L09_06575; 2-oxoglutarate/2-oxoacid ferredoxin oxidoreductase subunit beta: A3L09_06555, A3L09_06580; 2-oxoisovalerate/pyruvate ferredoxin oxidoreductase gamma subunit: A3L09_01305.
  beta-D-Glucose <=> beta-D-Glucose 6-phosphate. beta-D-Glucose + ADP <=> beta-D-Glucose 6-phosphate + AMP (R09086, EC 2.7.1.147). Catalysed by ADP-dependent phosphofructokinase/glucokinase: A3L09_08760, A3L09_05575.
  alpha-D-Glucose 6-phosphate <=> beta-D-Glucose 6-phosphate (R02739, EC 5.3.1.9). Catalysed by glucose-6-phosphate isomerase, archaeal: A3L09_08110.
  alpha-D-Glucose 6-phosphate <=> beta-D-Fructose 6-phosphate (R02740, EC 5.3.1.9). Catalysed by glucose-6-phosphate isomerase, archaeal: A3L09_08110.
  Pyruvate <=> Phosphoenolpyruvate. ATP + Pyruvate + H2O <=> AMP + Phosphoenolpyruvate + Orthophosphate (R00199, EC 2.7.9.2). Catalysed by pyruvate, water dikinase: A3L09_04740.
  Acetyl-CoA => Acetate. ATP + Acetate + CoA <=> ADP + Acetyl-CoA + Orthophosphate (R00229, EC 6.2.1.13). Catalysed by acetate---CoA ligase (ADP-forming) subunit alpha: A3L09_04230, A3L09_10070, A3L09_01635, A3L09_08445; acetate---CoA ligase (ADP-forming) subunit beta: A3L09_07150, A3L09_08450.
  D-Glucose 1-phosphate <=> alpha-D-Glucose 6-phosphate (R00959, EC 5.4.2.2). Catalysed by phosphomannomutase / phosphoglucomutase: A3L09_08750.

[Modules complete in this genome]
  Glycolysis, core module involving three-carbon compounds (M00002)
  Gluconeogenesis, oxaloacetate => fructose-6P (M00003)
  Glycolysis (Embden-Meyerhof pathway), glucose => pyruvate (M00001)
  Pyruvate oxidation, pyruvate => acetyl-CoA (M00307)
